Organism: Aeromonas simiae. Proteins placed by automatic annotation (unreviewed entries).

Sub-pathway: 1-deoxy-D-xylulose 5-phosphate from D-glyceraldehyde 3-phosphate and pyruvate
Step 1 of 1: 1-deoxy-D-xylulose-5-phosphate synthase (EC 2.2.1.7). Genes: dxs (FE240_02835, A0A5J6WVK4)
  D-glyceraldehyde 3-phosphate + pyruvate + H(+) = 1-deoxy-D-xylulose 5-phosphate + CO2 [RHEA:12605]

Pathway: 1-deoxy-D-xylulose 5-phosphate biosynthesis (metabolic intermediate biosynthesis) in Aeromonas simiae.
